Organism: Ruminobacter amylophilus. Proteins placed by automatic annotation (unreviewed entries).

Sub-pathway: 5-phospho-alpha-D-ribose 1-diphosphate from D-ribose 5-phosphate (route I)
Step 1 of 1: ribose-phosphate diphosphokinase (EC 2.7.6.1). Genes: prs (SAMN02910344_00843, A0A662ZG50)
  D-ribose 5-phosphate + ATP = 5-phospho-alpha-D-ribose 1-diphosphate + AMP + H(+) [RHEA:15609]

Pathway: 5-phospho-alpha-D-ribose 1-diphosphate biosynthesis (metabolic intermediate biosynthesis) in Ruminobacter amylophilus.
